2-deoxy-D-ribose 1-phosphate degradation in Chloroflexus aurantiacus J-10-fl

Class: Carbohydrate degradation. Proteins placed by automatic annotation (unreviewed entries).

Sub-pathway: D-glyceraldehyde 3-phosphate and acetaldehyde from 2-deoxy-alpha-D-ribose 1-phosphate
Step 2 of 2: deoxyribose-phosphate aldolase (EC 4.1.2.4). Genes: deoC (Caur_0701, A9WFK2)
  2-deoxy-D-ribose 5-phosphate = D-glyceraldehyde 3-phosphate + acetaldehyde [RHEA:12821]
